UMP biosynthesis via salvage pathway in Janibacter melonis

Class: Pyrimidine metabolism. Proteins placed by automatic annotation (unreviewed entries).

Sub-pathway: UMP from uracil
Step 1 of 1: uracil phosphoribosyltransferase (EC 2.4.2.9). Genes: upp (AWH69_05045, A0A176QCQ0)
  UMP + diphosphate = 5-phospho-alpha-D-ribose 1-diphosphate + uracil [RHEA:13017]
